Organism: Natronococcus amylolyticus DSM 10524. Proteins placed by automatic annotation (unreviewed entries).

Sub-pathway: 4-methyl-5-(2-phosphoethyl)-thiazole from 5-(2-hydroxyethyl)-4-methylthiazole
Step 1 of 1: hydroxyethylthiazole kinase (EC 2.7.1.50). Genes: thiM (C491_06438, L9XDA7)
  5-(2-hydroxyethyl)-4-methylthiazole + ATP = 4-methyl-5-(2-phosphooxyethyl)-thiazole + ADP + H(+) [RHEA:24212]

Sub-pathway: thiamine phosphate from 4-amino-2-methyl-5-diphosphomethylpyrimidine and 4-methyl-5-(2-phosphoethyl)-thiazole
Step 1 of 1: thiamine phosphate synthase (EC 2.5.1.3). Genes: thiE (C491_06443, L9XCQ8)
  2-(2-carboxy-4-methylthiazol-5-yl)ethyl phosphate + 4-amino-2-methyl-5-(diphosphooxymethyl)pyrimidine + 2 H(+) = thiamine phosphate + CO2 + diphosphate [RHEA:47848]
  4-methyl-5-(2-phosphooxyethyl)-thiazole + 4-amino-2-methyl-5-(diphosphooxymethyl)pyrimidine + H(+) = thiamine phosphate + diphosphate [RHEA:22328]
  2-[(2R,5Z)-2-carboxy-4-methylthiazol-5(2H)-ylidene]ethyl phosphate + 4-amino-2-methyl-5-(diphosphooxymethyl)pyrimidine + 2 H(+) = thiamine phosphate + CO2 + diphosphate [RHEA:47844]

Sub-pathway: thiamine diphosphate from thiamine phosphate
Step 1 of 1: thiamine-phosphate kinase (EC 2.7.4.16). Genes: thiL (C491_00962, L9XI13)
  thiamine phosphate + ATP = thiamine diphosphate + ADP [RHEA:15913]

Not placed at a step:
Member: tRNA uracil 4-sulfurtransferase (EC 2.8.1.4). Genes: thiI (C491_09389, L9X8U2)
  [ThiI sulfur-carrier protein]-S-sulfanyl-L-cysteine + a uridine in tRNA + 2 reduced [2Fe-2S]-[ferredoxin] + ATP + H(+) = [ThiI sulfur-carrier protein]-L-cysteine + a 4-thiouridine in tRNA + 2 oxidized [2Fe-2S]-[ferredoxin] + AMP + diphosphate [RHEA:24176]
  [ThiS sulfur-carrier protein]-C-terminal Gly-Gly-AMP + S-sulfanyl-L-cysteinyl-[cysteine desulfurase] + AH2 = [ThiS sulfur-carrier protein]-C-terminal-Gly-aminoethanethioate + L-cysteinyl-[cysteine desulfurase] + A + AMP + 2 H(+) [RHEA:43340]
Member: sulfide-dependent adenosine diphosphate thiazole synthase (EC 2.4.2.59). Genes: thi4 (C491_03360, L9XF03)
  hydrogen sulfide + glycine + NAD(+) = ADP-5-ethyl-4-methylthiazole-2-carboxylate + nicotinamide + 3 H2O + H(+) [RHEA:55704]

Pathway: thiamine diphosphate biosynthesis (cofactor biosynthesis) in Natronococcus amylolyticus DSM 10524.
